N(7)-methylguanine-tRNA biosynthesis in Notothenia coriiceps

Class: tRNA modification. Proteins placed by automatic annotation (unreviewed entries).

Member: tRNA (guanine(46)-N(7))-methyltransferase (EC 2.1.1.33). Genes: mettl1 (A0A6I9P2X7)
  guanosine(46) in tRNA + S-adenosyl-L-methionine = N(7)-methylguanosine(46) in tRNA + S-adenosyl-L-homocysteine [RHEA:42708]
